Pyridoxal 5'-phosphate biosynthesis in Amnibacterium setariae

Class: Cofactor biosynthesis. Proteins placed by automatic annotation (unreviewed entries).

Member: pyridoxal 5'-phosphate synthase (glutamine hydrolyzing) (EC 4.3.3.6). Genes: pdxS (D1781_11215, A0A3A1U2H0)
  aldehydo-D-ribose 5-phosphate + D-glyceraldehyde 3-phosphate + L-glutamine = pyridoxal 5'-phosphate + L-glutamate + phosphate + 3 H2O + H(+) [RHEA:31507]
Member: pyridoxal 5'-phosphate synthase (glutamine hydrolyzing) (EC 4.3.3.6); glutaminase (EC 3.5.1.2). Genes: pdxT (D1781_11210, A0A3A1U0S7)
  aldehydo-D-ribose 5-phosphate + D-glyceraldehyde 3-phosphate + L-glutamine = pyridoxal 5'-phosphate + L-glutamate + phosphate + 3 H2O + H(+) [RHEA:31507]
  L-glutamine + H2O = L-glutamate + NH4(+) [RHEA:15889]
